Pathway: Glycolysis / Gluconeogenesis - Oxalobacter aliiformigenes
KEGG pathway oal00010
Organism: Oxalobacter aliiformigenes (Prokaryotes > Bacteria > Betaproteobacteria > Oxalobacter)
Projected from a reference pathway through KEGG orthologs, so not all of it need apply to this organism.
Class: Metabolism > Carbohydrate metabolism

[Glycolysis (Embden-Meyerhof pathway), glucose => pyruvate (module M00001, complete in this genome)]
(1) alpha-D-Glucose => alpha-D-Glucose 6-phosphate. ATP + alpha-D-Glucose <=> ADP + alpha-D-Glucose 6-phosphate (R01786, EC 2.7.1.2). Catalysed by glucokinase: NB647_08825.
(2) alpha-D-Glucose 6-phosphate <=> D-Fructose 6-phosphate (R13199, EC 5.3.1.9). Catalysed by glucose-6-phosphate isomerase: pgi (NB647_09290).
(3) D-Fructose 6-phosphate => D-Fructose 1,6-bisphosphate. ATP + D-Fructose 6-phosphate <=> ADP + D-Fructose 1,6-bisphosphate (R00756, EC 2.7.1.11). Catalysed by ATP-dependent phosphofructokinase / diphosphate-dependent phosphofructokinase: NB647_10030.
(4) D-Fructose 1,6-bisphosphate <=> Glycerone phosphate + D-Glyceraldehyde 3-phosphate (R01068, EC 4.1.2.13). Catalysed by fructose-bisphosphate aldolase, class II: fba (NB647_08265).
(5) Glycerone phosphate <=> D-Glyceraldehyde 3-phosphate. D-Glyceraldehyde 3-phosphate <=> Glycerone phosphate (R01015, EC 5.3.1.1). Catalysed by triosephosphate isomerase (TIM): tpiA (NB647_03160).
(6) D-Glyceraldehyde 3-phosphate <=> 3-Phospho-D-glyceroyl phosphate. D-Glyceraldehyde 3-phosphate + Orthophosphate + NAD+ <=> 3-Phospho-D-glyceroyl phosphate + NADH + H+ (R01061, EC 1.2.1.12). Catalysed by glyceraldehyde 3-phosphate dehydrogenase (phosphorylating): gap (NB647_00410).
(7) 3-Phospho-D-glyceroyl phosphate <=> 3-Phospho-D-glycerate. ATP + 3-Phospho-D-glycerate <=> ADP + 3-Phospho-D-glyceroyl phosphate (R01512, EC 2.7.2.3). Catalysed by phosphoglycerate kinase: NB647_08270.
(8) 3-Phospho-D-glycerate <=> 2-Phospho-D-glycerate. 2-Phospho-D-glycerate <=> 3-Phospho-D-glycerate (R01518, EC 5.4.2.11). Catalysed by 2,3-bisphosphoglycerate-dependent phosphoglycerate mutase: gpmA (NB647_01690); 2,3-bisphosphoglycerate-dependent phosphoglycerate mutase: NB647_02840.
(9) 2-Phospho-D-glycerate <=> Phosphoenolpyruvate. 2-Phospho-D-glycerate <=> Phosphoenolpyruvate + H2O (R00658, EC 4.2.1.11). Catalysed by enolase 1/2/3: eno (NB647_06790).
(10) Phosphoenolpyruvate => Pyruvate. ATP + Pyruvate <=> ADP + Phosphoenolpyruvate (R00200, EC 2.7.1.40). Catalysed by pyruvate kinase: pyk (NB647_01440).

[Pyruvate oxidation, pyruvate => acetyl-CoA (module M00307, complete in this genome)]
(1) Pyruvate + Thiamin diphosphate => 2-(alpha-Hydroxyethyl)thiamine diphosphate. Pyruvate + Thiamin diphosphate <=> 2-(alpha-Hydroxyethyl)thiamine diphosphate + CO2 (R00014, EC 1.2.4.1). Catalysed by pyruvate dehydrogenase E1 component: aceE (NB647_02060).
(2) 2-(alpha-Hydroxyethyl)thiamine diphosphate + Enzyme N6-(lipoyl)lysine <=> [Dihydrolipoyllysine-residue acetyltransferase] S-acetyldihydrolipoyllysine + Thiamin diphosphate (R03270, EC 1.2.4.1). Catalysed by pyruvate dehydrogenase E1 component: aceE.
(3) [Dihydrolipoyllysine-residue acetyltransferase] S-acetyldihydrolipoyllysine <=> Acetyl-CoA + Enzyme N6-(dihydrolipoyl)lysine. Acetyl-CoA + Enzyme N6-(dihydrolipoyl)lysine <=> CoA + [Dihydrolipoyllysine-residue acetyltransferase] S-acetyldihydrolipoyllysine (R02569, EC 2.3.1.12). Catalysed by pyruvate dehydrogenase E2 component (dihydrolipoyllysine-residue acetyltransferase): aceF (NB647_02065).
Alternative to steps 1-3: Pyruvate => Acetyl-CoA. Pyruvate + CoA + NAD+ <=> Acetyl-CoA + CO2 + NADH + H+ (R00209, EC 1.2.1.104). Catalysed by pyruvate dehydrogenase E1 component: aceE; dihydrolipoyl dehydrogenase: lpdA (NB647_02070), lpdA (NB647_04400); pyruvate dehydrogenase E2 component (dihydrolipoyllysine-residue acetyltransferase): aceF.
(4) Enzyme N6-(dihydrolipoyl)lysine <=> Enzyme N6-(lipoyl)lysine. Enzyme N6-(dihydrolipoyl)lysine + NAD+ <=> Enzyme N6-(lipoyl)lysine + NADH + H+ (R07618, EC 1.8.1.4). Catalysed by dihydrolipoyl dehydrogenase: lpdA.

[Further reactions]
D-Fructose 1,6-bisphosphate => D-Fructose 6-phosphate. D-Fructose 1,6-bisphosphate + H2O <=> D-Fructose 6-phosphate + Orthophosphate (R00762, EC 3.1.3.11). Catalysed by fructose-1,6-bisphosphatase I: NB647_03900.
beta-D-Glucose => beta-D-Glucose 6-phosphate. ATP + beta-D-Glucose <=> ADP + beta-D-Glucose 6-phosphate (R01600, EC 2.7.1.2). Catalysed by glucokinase: NB647_08825.
alpha-D-Glucose 6-phosphate <=> beta-D-Glucose 6-phosphate (R02739, EC 5.3.1.9). Catalysed by glucose-6-phosphate isomerase: pgi.
alpha-D-Glucose 6-phosphate <=> beta-D-Fructose 6-phosphate (R02740, EC 5.3.1.9). Catalysed by glucose-6-phosphate isomerase: pgi.
D-Fructose 6-phosphate <=> D-Fructose 1,6-bisphosphate. Diphosphate + D-Fructose 6-phosphate <=> Orthophosphate + D-Fructose 1,6-bisphosphate (R00764, EC 2.7.1.90). Catalysed by ATP-dependent phosphofructokinase / diphosphate-dependent phosphofructokinase: NB647_10030.
Pyruvate <=> Phosphoenolpyruvate. ATP + Pyruvate + H2O <=> AMP + Phosphoenolpyruvate + Orthophosphate (R00199, EC 2.7.9.2). Catalysed by pyruvate, water dikinase: ppsA (NB647_08555).
Acetate => Acetyl-CoA. ATP + Acetate + CoA <=> AMP + Diphosphate + Acetyl-CoA (R00235, EC 6.2.1.1). Catalysed by acetyl-CoA synthetase: acs (NB647_08500).
Acetaldehyde <=> Acetate. Acetaldehyde + NAD+ + H2O <=> Acetate + NADH + H+ (R00710, EC 1.2.1.3). Catalysed by aldehyde dehydrogenase (NAD+): NB647_09745.
Ethanol <=> Acetaldehyde. Ethanol + NADP+ <=> Acetaldehyde + NADPH + H+ (R00746, EC 1.1.1.2). Catalysed by alcohol dehydrogenase (NADP+): NB647_07110.
Ethanol <=> Acetaldehyde. Ethanol + NAD+ <=> Acetaldehyde + NADH + H+ (R00754, EC 1.1.1.1). Catalysed by alcohol dehydrogenase: NB647_06155.
D-Glucose 1-phosphate <=> alpha-D-Glucose 6-phosphate (R00959, EC 5.4.2.2). Catalysed by phosphoglucomutase: NB647_02975.

[Modules complete in this genome]
Glycolysis, core module involving three-carbon compounds (M00002)
Glycolysis (Embden-Meyerhof pathway), glucose => pyruvate (M00001)
Pyruvate oxidation, pyruvate => acetyl-CoA (M00307)
